Organism: Rhodobacter xanthinilyticus. Proteins placed by automatic annotation (unreviewed entries).

Sub-pathway: IMP from 5-formamido-1-(5-phospho-D-ribosyl)imidazole-4-carboxamide
Step 1 of 1: IMP cyclohydrolase (EC 3.5.4.10); phosphoribosylaminoimidazolecarboxamide formyltransferase (EC 2.1.2.3). Genes: purH (LPB142_02000, A0A1D9M8R3)
  IMP + H2O = 5-formamido-1-(5-phospho-D-ribosyl)imidazole-4-carboxamide [RHEA:18445]
  (6R)-10-formyltetrahydrofolate + 5-amino-1-(5-phospho-beta-D-ribosyl)imidazole-4-carboxamide = 5-formamido-1-(5-phospho-D-ribosyl)imidazole-4-carboxamide + (6S)-5,6,7,8-tetrahydrofolate [RHEA:22192]

Sub-pathway: N(1)-(5-phospho-D-ribosyl)glycinamide from 5-phospho-alpha-D-ribose 1-diphosphate
Step 1 of 2: amidophosphoribosyltransferase (EC 2.4.2.14). Genes: purF (LPB142_10430, A0A1D9MD01)
  5-phospho-beta-D-ribosylamine + L-glutamate + diphosphate = 5-phospho-alpha-D-ribose 1-diphosphate + L-glutamine + H2O [RHEA:14905]
Step 2 of 2: phosphoribosylamine--glycine ligase (EC 6.3.4.13). Genes: purD (LPB142_11255, A0A1D9MD96)
  5-phospho-beta-D-ribosylamine + glycine + ATP = N(1)-(5-phospho-beta-D-ribosyl)glycinamide + ADP + phosphate + H(+) [RHEA:17453]

Sub-pathway: N(2)-formyl-N(1)-(5-phospho-D-ribosyl)glycinamide from N(1)-(5-phospho-D-ribosyl)glycinamide (10-formyl THF route)
Step 1 of 1: phosphoribosylglycinamide formyltransferase 1 (EC 2.1.2.2). Genes: purN (LPB142_05965, A0A1D9MB19)
  N(1)-(5-phospho-beta-D-ribosyl)glycinamide + (6R)-10-formyltetrahydrofolate = N(2)-formyl-N(1)-(5-phospho-beta-D-ribosyl)glycinamide + (6S)-5,6,7,8-tetrahydrofolate + H(+) [RHEA:15053]

Sub-pathway: 5-amino-1-(5-phospho-D-ribosyl)imidazole from N(2)-formyl-N(1)-(5-phospho-D-ribosyl)glycinamide
Step 1 of 2: phosphoribosylformylglycinamidine synthase (EC 6.3.5.3). Genes: purL (LPB142_03565, A0A1D9M9G1), purS (LPB142_06840, A0A1D9MB34)
  N(2)-formyl-N(1)-(5-phospho-beta-D-ribosyl)glycinamide + L-glutamine + ATP + H2O = 2-formamido-N(1)-(5-O-phospho-beta-D-ribosyl)acetamidine + L-glutamate + ADP + phosphate + H(+) [RHEA:17129]
Step 1 of 2: phosphoribosylformylglycinamidine synthase (EC 6.3.5.3); glutaminase (EC 3.5.1.2). Genes: purQ (LPB142_06845, A0A1D9MB58)
  N(2)-formyl-N(1)-(5-phospho-beta-D-ribosyl)glycinamide + L-glutamine + ATP + H2O = 2-formamido-N(1)-(5-O-phospho-beta-D-ribosyl)acetamidine + L-glutamate + ADP + phosphate + H(+) [RHEA:17129]
  L-glutamine + H2O = L-glutamate + NH4(+) [RHEA:15889]
Step 2 of 2: phosphoribosylformylglycinamidine cyclo-ligase (EC 6.3.3.1). Genes: purM (LPB142_05960, A0A1D9MAU6)
  2-formamido-N(1)-(5-O-phospho-beta-D-ribosyl)acetamidine + ATP = 5-amino-1-(5-phospho-beta-D-ribosyl)imidazole + ADP + phosphate + H(+) [RHEA:23032]

Sub-pathway: 5-amino-1-(5-phospho-D-ribosyl)imidazole-4-carboxylate from 5-amino-1-(5-phospho-D-ribosyl)imidazole (N5-CAIR route)
Step 1 of 2: 5-(carboxyamino)imidazole ribonucleotide synthase (EC 6.3.4.18). Genes: purK (LPB142_13300, A0A1D9MGU8)
  5-amino-1-(5-phospho-beta-D-ribosyl)imidazole + hydrogencarbonate + ATP = 5-carboxyamino-1-(5-phospho-D-ribosyl)imidazole + ADP + phosphate + 2 H(+) [RHEA:19317]
Step 2 of 2: 5-(carboxyamino)imidazole ribonucleotide mutase (EC 5.4.99.18). Genes: purE (LPB142_13295, A0A1D9ME88)
  5-carboxyamino-1-(5-phospho-D-ribosyl)imidazole + H(+) = 5-amino-1-(5-phospho-D-ribosyl)imidazole-4-carboxylate [RHEA:13193]

Sub-pathway: 5-amino-1-(5-phospho-D-ribosyl)imidazole-4-carboxamide from 5-amino-1-(5-phospho-D-ribosyl)imidazole-4-carboxylate
Step 1 of 2: phosphoribosylaminoimidazolesuccinocarboxamide synthase (EC 6.3.2.6). Genes: purC (LPB142_06835, A0A1D9MB05)
  5-amino-1-(5-phospho-D-ribosyl)imidazole-4-carboxylate + L-aspartate + ATP = (2S)-2-[5-amino-1-(5-phospho-beta-D-ribosyl)imidazole-4-carboxamido]succinate + ADP + phosphate + 2 H(+) [RHEA:22628]
Step 2 of 2: adenylosuccinate lyase (EC 4.3.2.2). Genes: LPB142_10490 (A0A1D9MCX0)
  N(6)-(1,2-dicarboxyethyl)-AMP = fumarate + AMP [RHEA:16853]
  (2S)-2-[5-amino-1-(5-phospho-beta-D-ribosyl)imidazole-4-carboxamido]succinate = 5-amino-1-(5-phospho-beta-D-ribosyl)imidazole-4-carboxamide + fumarate [RHEA:23920]

Sub-pathway: formate from 10-formyl-5,6,7,8-tetrahydrofolate
Step 1 of 1: formyltetrahydrofolate deformylase (EC 3.5.1.10). Genes: purU (LPB142_05635, A0A1D9MAI6), purU (LPB142_11305, A0A1D9MGW1)
  (6R)-10-formyltetrahydrofolate + H2O = (6S)-5,6,7,8-tetrahydrofolate + formate + H(+) [RHEA:19833]

Pathway: IMP biosynthesis via de novo pathway (purine metabolism) in Rhodobacter xanthinilyticus.
